FoF1-type ATP synthase in Parvicella tangerina AS29M-1

Genome GCF_907165195.1 (Bacteroidota); 8 of 12 orthologous groups present.

- AtpA, FoF1-type ATP synthase, alpha subunit (COG0056; EC 7.1.2.2): NYQ84_RS13785 (WP_258542993.1, 524 aa)
  ATP + H2O + 4 H(+)(in) = ADP + phosphate + 5 H(+)(out)
- AtpD, FoF1-type ATP synthase, beta subunit (COG0055; EC 7.1.2.2): NYQ84_RS17085 (WP_258543630.1, 501 aa)
  ATP + H2O + 4 H(+)(in) = ADP + phosphate + 5 H(+)(out)
- AtpG, FoF1-type ATP synthase, gamma subunit (COG0224; EC 7.1.2.2): NYQ84_RS13780 (WP_258542992.1, 292 aa)
  ATP + H2O + 4 H(+)(in) = ADP + phosphate + 5 H(+)(out)
- AtpH, FoF1-type ATP synthase, delta subunit (COG0712; EC 7.1.2.2): NYQ84_RS13790 (WP_258542994.1, 179 aa)
  ATP + H2O + 4 H(+)(in) = ADP + phosphate + 5 H(+)(out)
- AtpC, FoF1-type ATP synthase, epsilon subunit (COG0355; EC 7.1.2.2): NYQ84_RS17080 (WP_258543629.1, 77 aa)
  ATP + H2O + 4 H(+)(in) = ADP + phosphate + 5 H(+)(out)
- AtpB, FoF1-type ATP synthase, membrane subunit a (COG0356; EC 7.1.2.2): NYQ84_RS13805 (WP_258542997.1, 355 aa)
  ATP + H2O + 4 H(+)(in) = ADP + phosphate + 5 H(+)(out)
- AtpF, FoF1-type ATP synthase, membrane subunit b or b' (COG0711; EC 7.1.2.2): NYQ84_RS13795 (WP_258542995.1, 166 aa)
  ATP + H2O + 4 H(+)(in) = ADP + phosphate + 5 H(+)(out)
- AtpE, FoF1-type ATP synthase, membrane subunit c/Archaeal/vacuolar-type H+-ATPase, subunit K (COG0636; EC 7.1.2.2): NYQ84_RS13800 (WP_258542996.1, 63 aa)
  ATP + H2O + 4 H(+)(in) = ADP + phosphate + 5 H(+)(out)
Not found in this genome: AtpI (COG3312), AtpZ (COG5336), Atp1 (COG5756), AtpR (COG5757)
